A KEGG organism pathway
Organism: Bartonella machadoae (Prokaryotes > Bacteria > Alphaproteobacteria > Bartonella)
Derived from the reference map by orthology, which does not show that the pathway is active here.

Interactions and regulation (reference wiring, genes placed by orthology):
  Potassium cation is linked to LNM86_08860 [envZ] (relation type not given).
  LNM86_08860 [envZ] activates LNM86_08855 [ompR] by phosphorylation.
  Nitrogen is linked to LNM86_02160 [ntrY] (relation type not given).
  LNM86_02160 [ntrY] activates LNM86_02165 [ntrX] by phosphorylation.
  LNM86_12430 [chvG] activates LNM86_12435 [chvI] by phosphorylation.
  LNM86_07800 [divK] activates LNM86_02670 [pleC].
  LNM86_07800 [divK] indirectly inhibits LNM86_05235 [cckA].
  LNM86_05235 [cckA] activates LNM86_07665 [chpT] by phosphorylation.
  LNM86_07665 [chpT] inhibits LNM86_05660 [cpdR] by phosphorylation.
  LNM86_07665 [chpT] activates LNM86_07660 [ctrA] by phosphorylation.

Genes:
  LNM86_01420: substrate-binding domain-containing protein [K02040]
  LNM86_08860: HAMP domain-containing protein [K07638; EC 2.7.13.3]
  LNM86_08855: response regulator transcription factor [K07659]
  LNM86_02640: Do family serine endopeptidase [K04771; EC 3.4.21.107]
  LNM86_08375: Do family serine endopeptidase [K04771; EC 3.4.21.107]
  LNM86_05745: COX15/CtaA family protein [K02259; EC 1.17.99.9]
  dnaA (LNM86_00005): chromosomal replication initiator protein DnaA [K02313]
  LNM86_12430: sensor histidine kinase [K14980; EC 2.7.13.3]
  LNM86_12435: response regulator transcription factor [K14981]
  LNM86_05000: P-II family nitrogen regulator [K04751]
  LNM86_01925: glutamine synthetase family protein [K01915; EC 6.3.1.2]
  glnA (LNM86_04995): type I glutamate--ammonia ligase [K01915; EC 6.3.1.2]
  LNM86_02160: PAS domain-containing sensor histidine kinase [K13598; EC 2.7.13.3]
  LNM86_02165: sigma-54 dependent transcriptional regulator [K13599]
  LNM86_02670: PAS domain-containing protein [K07716; EC 2.7.13.3]
  LNM86_07800: response regulator [K11443]
  LNM86_05235: response regulator [K13587; EC 2.7.13.3]
  LNM86_07665: histidine phosphotransferase [K13588]
  LNM86_07660: response regulator transcription factor [K13584]
  LNM86_05660: response regulator [K13589]
  LNM86_04775: amino acid ABC transporter ATP-binding protein [K10004; EC 7.4.2.1]
  LNM86_04780: amino acid ABC transporter permease [K10002]
  LNM86_04785: amino acid ABC transporter permease [K10003]
  LNM86_04790: transporter substrate-binding domain-containing protein [K10001]
  petA (LNM86_08935): ubiquinol-cytochrome c reductase iron-sulfur subunit [K00411; EC 7.1.1.8]
  LNM86_08930: cytochrome b N-terminal domain-containing protein [K00412]
  LNM86_08925: cytochrome c1 [K00413]
  LNM86_04755: TolC family outer membrane protein [K12340]

This pathway is Two-component system - Bartonella machadoae.
KEGG pathway bmac02020
Class: Environmental Information Processing > Signal transduction

Two-component signal transduction systems enable bacteria to sense, respond, and adapt to changes in their environment or in their intracellular state. Each two-component system consists of a sensor protein-histidine kinase (HK) and a response regulator (RR). In the prototypical two-component pathway, the sensor HK phosphorylates its own conserved His residue in response to a signal(s) in the environment. Subsequently, the phosphoryl group of HK is transferred onto a specific Asp residue on the RR. The activated RR can then effect changes in cellular physiology, often by regulating gene expression. Two-component pathways thus often enable cells to sense and respond to stimuli by inducing changes in transcription.
